One subsystem of AGORA2 Lactobacillus camelliae DSM 22697 JCM 13995, a genome-scale metabolic model of Lactobacillus camelliae DSM 22697 JCM 13995, version 2.01: 63 reactions and 1 gene.
Reactions are grouped by the subsystem they have in other AGORA2 strains.

reaction | equation | compartment | EC | gene rule | PMID
3-oxoacyl-[acyl-carrier-protein] reductase (n-C10:0) | 3-Oxodecanoyl-[acyl-carrier protein] + proton + Nicotinamide adenine dinucleotide phosphate - reduced <-> (R)-3-Hydroxydecanoyl-[acyl-carrier protein] + Nicotinamide adenine dinucleotide phosphate | cytoplasm | 1.1.1.100 | JCM13995_RS11070 | -
10-methyl-3-oxo-undecanoyl-ACPNADP+ oxidoreductase | 10-methyl-3-oxo-undecanoyl-ACP + proton + Nicotinamide adenine dinucleotide phosphate - reduced <-> 10-methyl-3-hydroxy-undecanoyl-ACP + Nicotinamide adenine dinucleotide phosphate | cytoplasm | 1.1.1.100 | JCM13995_RS11070 | -
3-oxoacyl-[acyl-carrier-protein] reductase (n-C12:0) | 3-Oxododecanoyl-[acyl-carrier protein] + proton + Nicotinamide adenine dinucleotide phosphate - reduced <-> (R)-3-Hydroxydodecanoyl-[acyl-carrier protein] + Nicotinamide adenine dinucleotide phosphate | cytoplasm | 1.1.1.100 | JCM13995_RS11070 | -
12-methyl-3-oxo-tridecanoyl-ACPNADP+ oxidoreductase | 12-methyl-3-oxo-tridecanoyl-ACP + proton + Nicotinamide adenine dinucleotide phosphate - reduced <-> 12-methyl-3-hydroxy-tridecanoyl-ACP + Nicotinamide adenine dinucleotide phosphate | cytoplasm | 1.1.1.100 | JCM13995_RS11070 | -
3-oxoacyl-[acyl-carrier-protein] reductase (n-C14:0) | 3-Oxotetradecanoyl-[acyl-carrier protein] + proton + Nicotinamide adenine dinucleotide phosphate - reduced <-> (R)-3-Hydroxytetradecanoyl-[acyl-carrier protein] + Nicotinamide adenine dinucleotide phosphate | cytoplasm | 1.1.1.100 | JCM13995_RS11070 | -
14-methyl-3-oxo-pentadecanoyl-ACPNADP+ oxidoreductase | 14-methyl-3-oxo-pentadecanoyl-ACP + proton + Nicotinamide adenine dinucleotide phosphate - reduced <-> 14-methyl-3-hydroxy-pentadecanoyl-ACP + Nicotinamide adenine dinucleotide phosphate | cytoplasm | 1.1.1.100 | JCM13995_RS11070 | -
3-oxoacyl-[acyl-carrier-protein] reductase (n-C16:0) | 3-Oxohexadecanoyl-[acyl-carrier protein] + proton + Nicotinamide adenine dinucleotide phosphate - reduced <-> R-3-hydroxypalmitoyl-[acyl-carrier protein] + Nicotinamide adenine dinucleotide phosphate | cytoplasm | 1.1.1.100 | JCM13995_RS11070 | -
3-oxoacyl-[acyl-carrier-protein] reductase (n-C18:0) | 3-Oxooctadecanoyl-[acyl-carrier protein] + proton + Nicotinamide adenine dinucleotide phosphate - reduced <-> (R)-3-Hydroxyoctadecanoyl-[acyl-carrier protein] + Nicotinamide adenine dinucleotide phosphate | cytoplasm | 1.1.1.100 | JCM13995_RS11070 | -
4-methyl-3-oxo-pentanoyl-ACPNADP+ oxidoreductase | 4-methyl-3-oxo-pentanoyl-ACP + proton + Nicotinamide adenine dinucleotide phosphate - reduced <-> 4-methyl-3-hydroxy-pentanoyl-ACP + Nicotinamide adenine dinucleotide phosphate | cytoplasm | 1.1.1.100 | JCM13995_RS11070 | -
3-oxoacyl-[acyl-carrier-protein] reductase (n-C6:0) | 3-Oxohexanoyl-[acyl-carrier protein] + proton + Nicotinamide adenine dinucleotide phosphate - reduced <-> (R)-3-Hydroxyhexanoyl-[acyl-carrier protein] + Nicotinamide adenine dinucleotide phosphate | cytoplasm | 1.1.1.100 | JCM13995_RS11070 | -
6-methyl-3-oxo-heptanoyl-ACPNADP+ oxidoreductase | 6-methyl-3-oxo-heptanoyl-ACP + proton + Nicotinamide adenine dinucleotide phosphate - reduced <-> 6-methyl-3-hydroxy-heptanoyl-ACP + Nicotinamide adenine dinucleotide phosphate | cytoplasm | 1.1.1.100 | JCM13995_RS11070 | -
3-oxoacyl-[acyl-carrier-protein] reductase (n-C8:0) | 3-Oxooctanoyl-[acyl-carrier protein] + proton + Nicotinamide adenine dinucleotide phosphate - reduced <-> (R)-3-Hydroxyoctanoyl-[acyl-carrier protein] + Nicotinamide adenine dinucleotide phosphate | cytoplasm | 1.1.1.100 | JCM13995_RS11070 | -
8-methyl-3-oxo-nonanoyl-ACPNADP+ oxidoreductase | 8-methyl-3-oxo-nonanoyl-ACP + proton + Nicotinamide adenine dinucleotide phosphate - reduced <-> 8-methyl-3-hydroxy-nonanoyl-ACP + Nicotinamide adenine dinucleotide phosphate | cytoplasm | 1.1.1.100 | JCM13995_RS11070 | -
10-methyl-3-hydroxy-dodecanoyl-ACP hydro-lyase | 10-methyl-3-hydroxy-dodecanoyl-ACP -> 10-methyl-trans-dodec-2-enoyl-ACP + Water | cytoplasm | 4.2.1.59 | - | -
10mtddec2eACP[c][e]:nad[c]P+ oxidoreductase (A-specific) | 10-methyl-trans-dodec-2-enoyl-ACP + proton + Nicotinamide adenine dinucleotide phosphate - reduced -> 10-methyl-dodecanoyl-ACP + Nicotinamide adenine dinucleotide phosphate | cytoplasm | 1.3.1.10 | - | -
10-methyl-dodecanoyl-ACPmalonyl-[acyl-carrier-protein] C-acyltransferase (decarboxylating) | 10-methyl-dodecanoyl-ACP + proton + Malonyl-[acyl-carrier protein] -> 12-methyl-3-oxo-tetra-decanoyl-ACP + acyl carrier protein + Carbon dioxide | cytoplasm | 2.3.1.41 | - | -
12-methyl-3-oxo-tetra-decanoyl-ACPNADP+ oxidoreductase | 12-methyl-3-oxo-tetra-decanoyl-ACP + proton + Nicotinamide adenine dinucleotide phosphate - reduced <-> 12-methyl-3-hydroxy-tetra-decanoyl-ACP + Nicotinamide adenine dinucleotide phosphate | cytoplasm | 1.1.1.100 | JCM13995_RS11070 | -
12-methyl-3-hydroxy-tetra-decanoyl-ACP hydro-lyase | 12-methyl-3-hydroxy-tetra-decanoyl-ACP -> 12-methyl-trans-tetra-dec-2-enoyl-ACP + Water | cytoplasm | 4.2.1.59 | - | -
12-methyl-trans-tetra-dec-2-enoyl-ACPNAD+ oxidoreductase (A-specific) | 12-methyl-trans-tetra-dec-2-enoyl-ACP + proton + Nicotinamide adenine dinucleotide - reduced -> 12-methyl-tetra-decanoyl-ACP + Nicotinamide adenine dinucleotide | cytoplasm | 1.3.1.9 | - | -
12-methyl-tetra-decanoyl-ACPmalonyl-[acyl-carrier-protein] C-acyltransferase (decarboxylating) | 12-methyl-tetra-decanoyl-ACP + proton + Malonyl-[acyl-carrier protein] -> 14-methyl-3-oxo-hexa-decanoyl-ACP + acyl carrier protein + Carbon dioxide | cytoplasm | 2.3.1.41 | - | -
14-methyl-3-oxo-hexa-decanoyl-ACPNADP+ oxidoreductase | 14-methyl-3-oxo-hexa-decanoyl-ACP + proton + Nicotinamide adenine dinucleotide phosphate - reduced <-> 14-methyl-3-hydroxy-hexa-decanoyl-ACP + Nicotinamide adenine dinucleotide phosphate | cytoplasm | 1.1.1.100 | JCM13995_RS11070 | -
14-methyl-3-hydroxy-hexa-decanoyl-ACP hydro-lyase | 14-methyl-3-hydroxy-hexa-decanoyl-ACP -> 14-methyl-trans-hexa-dec-2-enoyl-ACP + Water | cytoplasm | 4.2.1.59 | - | -
14mtpalm2eACP[c][e]:nad[c]P+ oxidoreductase (A-specific) | 14-methyl-trans-hexa-dec-2-enoyl-ACP + proton + Nicotinamide adenine dinucleotide phosphate - reduced -> 14-methyl-hexa-decanoyl-ACP + Nicotinamide adenine dinucleotide phosphate | cytoplasm | 1.3.1.10 | - | -
Fatty acid biosynthesis (n-C18:0), reversed | 7 acyl carrier protein + 7 Carbon dioxide + 8 Water + 16 Nicotinamide adenine dinucleotide phosphate + Octadecanoyl-ACP (n-C18:0ACP) -> Acetoacetyl-ACP + 23 proton + 7 Malonyl-[acyl-carrier protein] + 16 Nicotinamide adenine dinucleotide phosphate - reduced | cytoplasm | - | - | -
3-oxoacyl-[acyl-carrier-protein] reductase (n-C4:0) | Acetoacetyl-ACP + proton + Nicotinamide adenine dinucleotide phosphate - reduced <-> (3R)-3-Hydroxyacyl-[acyl-carrier protein] + Nicotinamide adenine dinucleotide phosphate | cytoplasm | 1.1.1.100 | JCM13995_RS11070 | -
11-methyl-dodecanoyl-ACPmalonyl-[acyl-carrier-protein] C-acyltransferase (decarboxylating) | 11-methyl-dodecanoyl-ACP + proton + Malonyl-[acyl-carrier protein] -> 13-methyl-3-oxo-tetra-decanoyl-ACP + acyl carrier protein + Carbon dioxide | cytoplasm | 2.3.1.41 | - | -
13-methyl-3-oxo-tetra-decanoyl-ACPNADP+ oxidoreductase | 13-methyl-3-oxo-tetra-decanoyl-ACP + proton + Nicotinamide adenine dinucleotide phosphate - reduced <-> 13-methyl-3-hydroxy-tetra-decanoyl-ACP + Nicotinamide adenine dinucleotide phosphate | cytoplasm | 1.1.1.100 | JCM13995_RS11070 | -
13-methyl-3-hydroxy-tetra-decanoyl-ACP hydro-lyase | 13-methyl-3-hydroxy-tetra-decanoyl-ACP -> 13-methyl-trans-tetra-dec-2-enoyl-ACP + Water | cytoplasm | 4.2.1.59 | - | -
13-methyl-trans-tetra-dec-2-enoyl-ACPNAD+ oxidoreductase (A-specific) | 13-methyl-trans-tetra-dec-2-enoyl-ACP + proton + Nicotinamide adenine dinucleotide - reduced -> 13-methyl-tetra-decanoyl-ACP + Nicotinamide adenine dinucleotide | cytoplasm | 1.3.1.9 | - | -
13-methyl-tetra-decanoyl-ACPmalonyl-[acyl-carrier-protein] C-acyltransferase (decarboxylating) | 13-methyl-tetra-decanoyl-ACP + proton + Malonyl-[acyl-carrier protein] -> 15-methyl-3-oxo-hexa-decanoyl-ACP + acyl carrier protein + Carbon dioxide | cytoplasm | 2.3.1.41 | - | -
15-methyl-3-oxo-hexa-decanoyl-ACPNADP+ oxidoreductase | 15-methyl-3-oxo-hexa-decanoyl-ACP + proton + Nicotinamide adenine dinucleotide phosphate - reduced <-> 15-methyl-3-hydroxy-hexa-decanoyl-ACP + Nicotinamide adenine dinucleotide phosphate | cytoplasm | 1.1.1.100 | JCM13995_RS11070 | -
15-methyl-3-hydroxy-hexa-decanoyl-ACP hydro-lyase | 15-methyl-3-hydroxy-hexa-decanoyl-ACP -> 15-methyl-trans-hexa-dec-2-enoyl-ACP + Water | cytoplasm | 4.2.1.59 | - | -
15mtpalm2eACP[c][e]:nad[c]P+ oxidoreductase (A-specific) | 15-methyl-trans-hexa-dec-2-enoyl-ACP + proton + Nicotinamide adenine dinucleotide phosphate - reduced -> 15-methyl-hexa-decanoyl-ACP + Nicotinamide adenine dinucleotide phosphate | cytoplasm | 1.3.1.10 | - | -
3-methylbutanoyl-ACPmalonyl-[acyl-carrier-protein] C-acyltransferase (decarboxylating) | 3-methylbutanoyl-ACP,isovaleryl-ACP + proton + Malonyl-[acyl-carrier protein] -> 5-methyl-3-oxo-hexanoyl-ACP + acyl carrier protein + Carbon dioxide | cytoplasm | 2.3.1.41 | - | -
5-methyl-3-oxo-hexanoyl-ACPNADP+ oxidoreductase | 5-methyl-3-oxo-hexanoyl-ACP + proton + Nicotinamide adenine dinucleotide phosphate - reduced <-> 5-methyl-3-hydroxy-hexanoyl-ACP + Nicotinamide adenine dinucleotide phosphate | cytoplasm | 1.1.1.100 | JCM13995_RS11070 | -
5-methyl-3-hydroxy-hexanoyl-ACP hydro-lyase | 5-methyl-3-hydroxy-hexanoyl-ACP -> 5-methyl-trans-hex-2-enoyl-ACP + Water | cytoplasm | 4.2.1.59 | - | -
5mthex2eACP[c][e]:nad[c]P+ oxidoreductase (A-specific) | 5-methyl-trans-hex-2-enoyl-ACP + proton + Nicotinamide adenine dinucleotide phosphate - reduced -> 5-methyl-hexanoyl-ACP + Nicotinamide adenine dinucleotide phosphate | cytoplasm | 1.3.1.10 | - | -
5-methyl-hexanoyl-ACPmalonyl-[acyl-carrier-protein] C-acyltransferase (decarboxylating) | 5-methyl-hexanoyl-ACP + proton + Malonyl-[acyl-carrier protein] -> 7-methyl-3-oxo-octanoyl-ACP + acyl carrier protein + Carbon dioxide | cytoplasm | 2.3.1.41 | - | -
7-methyl-3-oxo-octanoyl-ACPNADP+ oxidoreductase | 7-methyl-3-oxo-octanoyl-ACP + proton + Nicotinamide adenine dinucleotide phosphate - reduced <-> 7-methyl-3-hydroxy-octanoyl-ACP + Nicotinamide adenine dinucleotide phosphate | cytoplasm | 1.1.1.100 | JCM13995_RS11070 | -
7-methyl-3-hydroxy-octanoyl-ACP hydro-lyase | 7-methyl-3-hydroxy-octanoyl-ACP -> 7-methyl-trans-oct-2-enoyl-ACP + Water | cytoplasm | 4.2.1.59 | - | -
7mtoct2eACP[c][e]:nad[c]P+ oxidoreductase (A-specific) | 7-methyl-trans-oct-2-enoyl-ACP + proton + Nicotinamide adenine dinucleotide phosphate - reduced -> 7-methyl-octanoyl-ACP + Nicotinamide adenine dinucleotide phosphate | cytoplasm | 1.3.1.10 | - | -
7-methyl-octanoyl-ACPmalonyl-[acyl-carrier-protein] C-acyltransferase (decarboxylating) | 7-methyl-octanoyl-ACP + proton + Malonyl-[acyl-carrier protein] -> 9-methyl-3-oxo-decanoyl-ACP + acyl carrier protein + Carbon dioxide | cytoplasm | 2.3.1.41 | - | -
9-methyl-3-oxo-decanoyl-ACPNADP+ oxidoreductase | 9-methyl-3-oxo-decanoyl-ACP + proton + Nicotinamide adenine dinucleotide phosphate - reduced <-> 9-methyl-3-hydroxy-decanoyl-ACP + Nicotinamide adenine dinucleotide phosphate | cytoplasm | 1.1.1.100 | JCM13995_RS11070 | -
9-methyl-3-hydroxy-decanoyl-ACP hydro-lyase | 9-methyl-3-hydroxy-decanoyl-ACP -> 9-methyl-trans-dec-2-enoyl-ACP + Water | cytoplasm | 4.2.1.59 | - | -
9-methyl-trans-dec-2-enoyl-ACPNAD+ oxidoreductase (A-specific) | 9-methyl-trans-dec-2-enoyl-ACP + proton + Nicotinamide adenine dinucleotide - reduced -> 9-methyl-decanoyl-ACP + Nicotinamide adenine dinucleotide | cytoplasm | 1.3.1.9 | - | -
9-methyl-decanoyl-ACPmalonyl-[acyl-carrier-protein] C-acyltransferase (decarboxylating) | 9-methyl-decanoyl-ACP + proton + Malonyl-[acyl-carrier protein] -> 11-methyl-3-oxo-dodecanoyl-ACP + acyl carrier protein + Carbon dioxide | cytoplasm | 2.3.1.41 | - | -
11-methyl-3-oxo-dodecanoyl-ACPNADP+ oxidoreductase | 11-methyl-3-oxo-dodecanoyl-ACP + proton + Nicotinamide adenine dinucleotide phosphate - reduced <-> 11-methyl-3-hydroxy-dodecanoyl-ACP + Nicotinamide adenine dinucleotide phosphate | cytoplasm | 1.1.1.100 | JCM13995_RS11070 | -
11-methyl-3-hydroxy-dodecanoyl-ACP hydro-lyase | 11-methyl-3-hydroxy-dodecanoyl-ACP -> 11-methyl-trans-dodec-2-enoyl-ACP + Water | cytoplasm | 4.2.1.59 | - | -
11-methyl-trans-dodec-2-enoyl-ACPNAD+ oxidoreductase (A-specific) | 11-methyl-trans-dodec-2-enoyl-ACP + proton + Nicotinamide adenine dinucleotide - reduced -> 11-methyl-dodecanoyl-ACP + Nicotinamide adenine dinucleotide | cytoplasm | 1.3.1.9 | - | -
4-methyl-3-oxo-hexanoyl-ACPmalonyl-[acyl-carrier-protein] C-acyltransferase (decarboxylating) | 2-methylbutanoyl-ACP,2-methylbutyryl-ACP + proton + Malonyl-[acyl-carrier protein] -> 4-methyl-3-oxo-hexanoyl-ACP + acyl carrier protein + Carbon dioxide | cytoplasm | 2.3.1.41 | - | -
4-methyl-3-oxo-hexanoyl-ACPNADP+ oxidoreductase | 4-methyl-3-oxo-hexanoyl-ACP + proton + Nicotinamide adenine dinucleotide phosphate - reduced <-> 4-methyl-3-hydroxy-hexanoyl-ACP + Nicotinamide adenine dinucleotide phosphate | cytoplasm | 1.1.1.100 | JCM13995_RS11070 | -
4-methyl-3-hydroxy-hexanoyl-ACP hydro-lyase | 4-methyl-3-hydroxy-hexanoyl-ACP -> 4-methyl-trans-hex-2-enoyl-ACP + Water | cytoplasm | 4.2.1.59 | - | -
4mthex2eACP[c][e]:nad[c]P+ oxidoreductase (A-specific) | 4-methyl-trans-hex-2-enoyl-ACP + proton + Nicotinamide adenine dinucleotide phosphate - reduced -> 4-methyl-hexanoyl-ACP + Nicotinamide adenine dinucleotide phosphate | cytoplasm | 1.3.1.10 | - | -
4-methyl-hexanoyl-ACPmalonyl-[acyl-carrier-protein] C-acyltransferase (decarboxylating) | 4-methyl-hexanoyl-ACP + proton + Malonyl-[acyl-carrier protein] -> 6-methyl-3-oxo-octanoyl-ACP + acyl carrier protein + Carbon dioxide | cytoplasm | 2.3.1.41 | - | -
6-methyl-3-oxo-octanoyl-ACPNADP+ oxidoreductase | 6-methyl-3-oxo-octanoyl-ACP + proton + Nicotinamide adenine dinucleotide phosphate - reduced <-> 6-methyl-3-hydroxy-octanoyl-ACP + Nicotinamide adenine dinucleotide phosphate | cytoplasm | 1.1.1.100 | JCM13995_RS11070 | -
6-methyl-3-hydroxy-octanoyl-ACP hydro-lyase | 6-methyl-3-hydroxy-octanoyl-ACP -> 6-methyl-trans-oct-2-enoyl-ACP + Water | cytoplasm | 4.2.1.59 | - | -
6-methyl-trans-oct-2-enoyl-ACPNAD+ oxidoreductase (A-specific) | 6-methyl-trans-oct-2-enoyl-ACP + proton + Nicotinamide adenine dinucleotide - reduced -> 6-methyl-octanoyl-ACP + Nicotinamide adenine dinucleotide | cytoplasm | 1.3.1.9 | - | -
6-methyl-octanoyl-ACPmalonyl-[acyl-carrier-protein] C-acyltransferase (decarboxylating) | 6-methyl-octanoyl-ACP + proton + Malonyl-[acyl-carrier protein] -> 8-methyl-3-oxo-decanoyl-ACP + acyl carrier protein + Carbon dioxide | cytoplasm | 2.3.1.41 | - | -
8-methyl-3-oxo-decanoyl-ACPNADP+ oxidoreductase | 8-methyl-3-oxo-decanoyl-ACP + proton + Nicotinamide adenine dinucleotide phosphate - reduced <-> 8-methyl-3-hydroxy-decanoyl-ACP + Nicotinamide adenine dinucleotide phosphate | cytoplasm | 1.1.1.100 | JCM13995_RS11070 | -
8-methyl-3-hydroxy-decanoyl-ACP hydro-lyase | 8-methyl-3-hydroxy-decanoyl-ACP -> 8-methyl-trans-dec-2-enoyl-ACP + Water | cytoplasm | 4.2.1.59 | - | -
8-methyl-trans-dec-2-enoyl-ACPNAD+ oxidoreductase (A-specific) | 8-methyl-trans-dec-2-enoyl-ACP + proton + Nicotinamide adenine dinucleotide - reduced -> 8-methyl-decanoyl-ACP + Nicotinamide adenine dinucleotide | cytoplasm | 1.3.1.9 | - | -
8-methyl-decanoyl-ACPmalonyl-[acyl-carrier-protein] C-acyltransferase (decarboxylating) | 8-methyl-decanoyl-ACP + proton + Malonyl-[acyl-carrier protein] -> 10-methyl-3-oxo-dodecanoyl-ACP + acyl carrier protein + Carbon dioxide | cytoplasm | 2.3.1.41 | - | -
10-methyl-3-oxo-dodecanoyl-ACPNADP+ oxidoreductase | 10-methyl-3-oxo-dodecanoyl-ACP + proton + Nicotinamide adenine dinucleotide phosphate - reduced <-> 10-methyl-3-hydroxy-dodecanoyl-ACP + Nicotinamide adenine dinucleotide phosphate | cytoplasm | 1.1.1.100 | JCM13995_RS11070 | -

Subsystem: Fatty acid synthesis